MapMan bin: RNA biosynthesis > DNA-dependent RNA polymerase complexes > RNA polymerase IV complex > subunit NRPD9
Species: Glycine max
Database: MapMan bin assignment (MapMan store resource 533)
Identifier: 15.1.4.7
Parent bin: RNA biosynthesis > DNA-dependent RNA polymerase complexes > RNA polymerase IV complex

Genes assigned to this bin (3):
- LOC100305979 (uncharacterized LOC100305979)
- LOC100806190 (DNA-directed RNA polymerases II, IV and V subunit 9A)
- LOC100802125 (DNA-directed RNA polymerases II, IV and V subunit 9A)
